# Thyroid hormone synthesis - Phyllostomus discolor (pale spear-nosed bat)
KEGG pathway pdic04918
Organism: Phyllostomus discolor (pale spear-nosed bat) (Eukaryotes > Animals > Mammals > Chiroptera)
The steps and any description are KEGG's general ones. This genome's genes are matched to them by orthology.
Class: Organismal Systems > Endocrine system

Interactions and regulation (reference wiring, genes placed by orthology)
* Key: -> activation, -| inhibition, => induced expression, =| repressed expression, --- binding, -+- dissociation, ..> indirect effect, -/- lost interaction, ... state change.
* TSHB/CGA -> TSHR
* TSHR -> 114506244 [GNAS]/114507035 [GNAS]; GNAQ
* GNAQ -> PLCB2 group (PLCB2, PLCB3, PLCB1, PLCB4)
* PLCB2 group -> Diacylglycerol; D-myo-Inositol 1,4,5-trisphosphate
* D-myo-Inositol 1,4,5-trisphosphate -> ITPR1/ITPR2/ITPR3
* Diacylglycerol -> PRKCA/PRKCB/PRKCG
* PRKCA/PRKCB/PRKCG -> PAX8; CREB1 group (CREB1, ATF2, ATF4, CREB3L4, CREB3L1, CREB3L3, CREB3L2, CREB3, CREB5, ATF6B)
* CREB1 group => TG
* PAX8 => TG
* 114506244 [GNAS]/114507035 [GNAS] -> ADCY2 group (ADCY2, ADCY3, ADCY4, ADCY5, ADCY6, ADCY7, ADCY8, ADCY9, 114490247 [ADCY1], 114503776 [ADCY9])
* ADCY2 group -> 3',5'-Cyclic AMP
* 3',5'-Cyclic AMP -> PRKACB/PRKACA
* PRKACB/PRKACA -> PAX8; CREB1 group
* ASGR1/114515000 [ASGR2] --- TG
* 114492628 [DUOXA2] -> DUOX2/DUOX1
* 3-Iodo-L-tyrosine --- TG
* 3,5-Diiodo-L-tyrosine --- TG
* Triiodothyronine --- TG
* Thyroxine --- TG
* LRP2 --- TG

Genes
* GSR (114508532): glutathione reductase, mitochondrial [K00383; EC 1.8.1.7]
* TPO (114498752): LOW QUALITY PROTEIN: thyroid peroxidase [K00431; EC 1.11.1.8]
* GPX2 (114491369): glutathione peroxidase 2 [K00432; EC 1.11.1.9]
* GPX7 (114496744): glutathione peroxidase 7 [K00432; EC 1.11.1.9]
* GPX1 (114501524): glutathione peroxidase 1 [K00432; EC 1.11.1.9]
* GPX8 (114509130): probable glutathione peroxidase 8 [K00432; EC 1.11.1.9]
* GPX3 (114509556): glutathione peroxidase 3 [K00432; EC 1.11.1.9]
* FXYD2 (114498772): sodium/potassium-transporting ATPase subunit gamma isoform X1 [K01538]
* ATP1A1 (114489216): sodium/potassium-transporting ATPase subunit alpha-1 isoform X1 [K01539; EC 7.2.2.13]
* ATP1A3 (114511606): sodium/potassium-transporting ATPase subunit alpha-3 isoform X2 [K01539; EC 7.2.2.13]
* ATP1A2 (114511824): LOW QUALITY PROTEIN: sodium/potassium-transporting ATPase subunit alpha-2 [K01539; EC 7.2.2.13]
* 114511839: sodium/potassium-transporting ATPase subunit alpha-4 [K01539; EC 7.2.2.13]
* ATP1B3 (114501966): sodium/potassium-transporting ATPase subunit beta-3 [K01540]
* ATP1B4 (114505339): protein ATP1B4 isoform X1 [K01540]
* ATP1B1 (114511961): sodium/potassium-transporting ATPase subunit beta-1 [K01540]
* ATP1B2 (114515199): sodium/potassium-transporting ATPase subunit beta-2 [K01540]
* PRKCA (114502829): protein kinase C alpha type [K02677; EC 2.7.11.13]
* TSHR (114492700): thyrotropin receptor [K04249]
* PRKACB (114496184): cAMP-dependent protein kinase catalytic subunit beta isoform X1 [K04345; EC 2.7.11.11]
* PRKACA (114502442): cAMP-dependent protein kinase catalytic subunit alpha isoform X1 [K04345; EC 2.7.11.11]
* ATF4 (114512782): cyclic AMP-dependent transcription factor ATF-4 [K04374]
* ATF2 (114495679): cyclic AMP-dependent transcription factor ATF-2 isoform X1 [K04450]
* 114506244: guanine nucleotide-binding protein G(s) subunit alpha isoform X1 [K04632]
* 114507035: neuroendocrine secretory protein 55-like [K04632]
* GNAQ (114508313): LOW QUALITY PROTEIN: guanine nucleotide-binding protein G(q) subunit alpha [K04634]
* ITPR1 (114501461): LOW QUALITY PROTEIN: inositol 1,4,5-trisphosphate receptor type 1 [K04958]
* ITPR2 (114513086): inositol 1,4,5-trisphosphate receptor type 2 isoform X1 [K04959]
* ITPR3 (114493819): inositol 1,4,5-trisphosphate receptor type 3 isoform X2 [K04960]
* TSHB (114489183): thyrotropin subunit beta [K05251]
* PLCB2 (114492321): 1-phosphatidylinositol 4,5-bisphosphate phosphodiesterase beta-2 [K05858; EC 3.1.4.11]
* PLCB3 (114499423): 1-phosphatidylinositol 4,5-bisphosphate phosphodiesterase beta-3 [K05858; EC 3.1.4.11]
* PLCB1 (114506463): 1-phosphatidylinositol 4,5-bisphosphate phosphodiesterase beta-1 isoform X1 [K05858; EC 3.1.4.11]
* PLCB4 (114506992): 1-phosphatidylinositol 4,5-bisphosphate phosphodiesterase beta-4 isoform X2 [K05858; EC 3.1.4.11]
* CREB1 (114495167): cyclic AMP-responsive element-binding protein 1 isoform X1 [K05870]
* LRP2 (114494834): low density lipoprotein-related protein 2 [K06233]
* 114490247: adenylate cyclase type 1 [K08041; EC 4.6.1.1]
* ADCY2 (114508056): adenylate cyclase type 2 [K08042; EC 4.6.1.1]
* ADCY3 (114500049): adenylate cyclase type 3 isoform X1 [K08043; EC 4.6.1.1]
* ADCY4 (114492860): adenylate cyclase type 4 [K08044; EC 4.6.1.1]
* ADCY5 (114490544): adenylate cyclase type 5 [K08045; EC 4.6.1.1]
* ADCY6 (114512738): adenylate cyclase type 6 [K08046; EC 4.6.1.1]
* ADCY7 (114488191): adenylate cyclase type 7 isoform X1 [K08047; EC 4.6.1.1]
* ADCY8 (114514654): adenylate cyclase type 8 isoform X1 [K08048; EC 4.6.1.1]
* 114503776: adenylate cyclase type 9-like [K08049; EC 4.6.1.1]
* ADCY9 (114505902): adenylate cyclase type 9 [K08049; EC 4.6.1.1]
* CANX (114509106): calnexin [K08054]
* CGA (114495040): glycoprotein hormones alpha chain [K08522]
* CREB5 (114508223): cyclic AMP-responsive element-binding protein 5 isoform X2 [K09047]
* CREB3L4 (114488748): cyclic AMP-responsive element-binding protein 3-like protein 4 [K09048]
* CREB3L1 (114499717): cyclic AMP-responsive element-binding protein 3-like protein 1 isoform X2 [K09048]
* CREB3L3 (114503508): cyclic AMP-responsive element-binding protein 3-like protein 3 isoform X1 [K09048]
* CREB3L2 (114508155): cyclic AMP-responsive element-binding protein 3-like protein 2 isoform X1 [K09048]
* CREB3 (114509629): cyclic AMP-responsive element-binding protein 3 isoform X3 [K09048]
* ATF6B (114495166): cyclic AMP-dependent transcription factor ATF-6 beta isoform X2 [K09049]
* PAX8 (114498474): paired box protein Pax-8 isoform X2 [K09293]
* NKX2-1 (114493327): homeobox protein Nkx-2.1 [K09342]
* FOXE1 (114491729): forkhead box protein E1 [K09398]
* FOXE3 (114496931): forkhead box protein E3 [K09398]
* HSP90B1 (114512720): endoplasmin [K09487]
* HSPA5 (114513346): endoplasmic reticulum chaperone BiP [K09490; EC 5.6.1.10]
* PDIA4 (114507412): LOW QUALITY PROTEIN: protein disulfide-isomerase A4 [K09582; EC 5.3.4.1]
* ASGR1 (114515003): asialoglycoprotein receptor 1 [K10063]
* 114515000: asialoglycoprotein receptor 2 [K10064]
* TG (114514670): thyroglobulin [K10809]
* DUOX2 (114493099): dual oxidase 2 [K13411; EC 1.6.3.1, 1.11.1.-]
* DUOX1 (114493372): dual oxidase 1 isoform X1 [K13411; EC 1.6.3.1, 1.11.1.-]
* SLC5A5 (114503250): solute carrier family 5 (sodium/iodide cotransporter), member 5 [K14385]
* SLC26A4 (114507933): pendrin isoform X1 [K14702]
* ALB (114492492): albumin [K16141]
* IYD (114495485): iodotyrosine deiodinase 1 [K17231; EC 1.21.1.1]
* 114492628: dual oxidase maturation factor 2 [K17232]
* PRKCB (114494685): LOW QUALITY PROTEIN: protein kinase C beta type [K19662; EC 2.7.11.13]
* PRKCG (114511158): protein kinase C gamma type [K19663; EC 2.7.11.13]
* TTR (114506739): transthyretin [K20731]
* SERPINA7 (114505439): thyroxine-binding globulin [K20734]
